# Valine, leucine and isoleucine degradation - Cotesia typhae
KEGG pathway ctyp00280
Organism: Cotesia typhae (Eukaryotes > Animals > Insects > Hymenoptera)
Derived from the reference map by orthology, which does not show that the pathway is active here.
Only part of this genome's gene assignments is listed here.
Class: Metabolism > Amino acid metabolism

## Leucine degradation, leucine => acetoacetate + acetyl-CoA (module M00036, partly present)
Step 1: L-Leucine <=> 4-Methyl-2-oxopentanoate. L-Leucine + 2-Oxoglutarate <=> 4-Methyl-2-oxopentanoate + L-Glutamate (R01090, EC 2.6.1.42). Catalysed by branched-chain amino acid aminotransferase: Bcat (141532242).
Step 2: 4-Methyl-2-oxopentanoate + Enzyme N6-(lipoyl)lysine => [Dihydrolipoyllysine-residue (2-methylpropanoyl)transferase] S-(3-methylbutanoyl)dihydrolipoyllysine. 4-Methyl-2-oxopentanoate + Thiamin diphosphate <=> 3-Methyl-1-hydroxybutyl-ThPP + CO2 (R07601, EC 1.2.4.4). Catalysed by 2-oxoisovalerate dehydrogenase E1 component subunit alpha: Bckdha (141535232); 2-oxoisovalerate dehydrogenase E1 component subunit beta: Bckdhb (141533661). Then: 3-Methyl-1-hydroxybutyl-ThPP + Enzyme N6-(lipoyl)lysine <=> [Dihydrolipoyllysine-residue (2-methylpropanoyl)transferase] S-(3-methylbutanoyl)dihydrolipoyllysine + Thiamin diphosphate (R07602, EC 1.2.4.4). Catalysed by 2-oxoisovalerate dehydrogenase E1 component subunit alpha: Bckdha; 2-oxoisovalerate dehydrogenase E1 component subunit beta: Bckdhb.
Step 3: [Dihydrolipoyllysine-residue (2-methylpropanoyl)transferase] S-(3-methylbutanoyl)dihydrolipoyllysine => 3-Methylbutanoyl-CoA + Enzyme N6-(dihydrolipoyl)lysine. 3-Methylbutanoyl-CoA + Enzyme N6-(dihydrolipoyl)lysine <=> CoA + [Dihydrolipoyllysine-residue (2-methylpropanoyl)transferase] S-(3-methylbutanoyl)dihydrolipoyllysine (R04097, EC 2.3.1.168). Catalysed by 2-oxoisovalerate dehydrogenase E2 component (dihydrolipoyl transacylase): Dbct (141534127).
Step 4: Enzyme N6-(dihydrolipoyl)lysine => Enzyme N6-(lipoyl)lysine. Enzyme N6-(dihydrolipoyl)lysine + NAD+ <=> Enzyme N6-(lipoyl)lysine + NADH + H+ (R07618, EC 1.8.1.4). Catalysed by dihydrolipoyl dehydrogenase: 141534244.
Step 5: From the product of step 3: 3-Methylbutanoyl-CoA => 3-Methylcrotonyl-CoA. 3-Methylbutanoyl-CoA + FAD <=> 3-Methylcrotonyl-CoA + FADH2 (R04095, EC 1.3.8.4, 1.3.8.7). Catalysed by acyl-CoA dehydrogenase: Mcad (141528996); isovaleryl-CoA dehydrogenase: 141529690.
Step 6: 3-Methylcrotonyl-CoA => 3-Methylglutaconyl-CoA. ATP + 3-Methylcrotonyl-CoA + HCO3- <=> ADP + Orthophosphate + 3-Methylglutaconyl-CoA (R04138, EC 6.4.1.4). Catalysed by 3-methylcrotonyl-CoA carboxylase alpha subunit: Mccc1 (141536650).
Step 7: 3-Methylglutaconyl-CoA <=> (S)-3-Hydroxy-3-methylglutaryl-CoA. (S)-3-Hydroxy-3-methylglutaryl-CoA <=> 3-Methylglutaconyl-CoA + H2O (R02085, EC 4.2.1.18). Catalysed by methylglutaconyl-CoA hydratase: 141527267.
Step 8: (S)-3-Hydroxy-3-methylglutaryl-CoA => Acetoacetate. (S)-3-Hydroxy-3-methylglutaryl-CoA <=> Acetyl-CoA + Acetoacetate (R01360, EC 4.1.3.4). Catalysed by hydroxymethylglutaryl-CoA lyase: Hmgcl (141524302).

## Further reactions
  3-Methyl-2-oxobutanoic acid + Thiamin diphosphate => 2-Methyl-1-hydroxypropyl-ThPP. 3-Methyl-2-oxobutanoic acid + Thiamin diphosphate <=> 2-Methyl-1-hydroxypropyl-ThPP + CO2 (R07599, EC 1.2.4.4). Catalysed by 2-oxoisovalerate dehydrogenase E1 component subunit alpha: Bckdha; 2-oxoisovalerate dehydrogenase E1 component subunit beta: Bckdhb.
  2-Methyl-1-hydroxypropyl-ThPP + Enzyme N6-(lipoyl)lysine <=> [Dihydrolipoyllysine-residue (2-methylpropanoyl)transferase] S-(2-methylpropanoyl)dihydrolipoyllysine + Thiamin diphosphate (R07600, EC 1.2.4.4). Catalysed by 2-oxoisovalerate dehydrogenase E1 component subunit alpha: Bckdha; 2-oxoisovalerate dehydrogenase E1 component subunit beta: Bckdhb.
  (S)-3-Methyl-2-oxopentanoic acid + Thiamin diphosphate => 2-Methyl-1-hydroxybutyl-ThPP. (S)-3-Methyl-2-oxopentanoic acid + Thiamin diphosphate <=> 2-Methyl-1-hydroxybutyl-ThPP + CO2 (R07603, EC 1.2.4.4). Catalysed by 2-oxoisovalerate dehydrogenase E1 component subunit alpha: Bckdha; 2-oxoisovalerate dehydrogenase E1 component subunit beta: Bckdhb.
  Enzyme N6-(lipoyl)lysine + 2-Methyl-1-hydroxybutyl-ThPP => [Dihydrolipoyllysine-residue (2-methylpropanoyl)transferase] S-(2-methylbutanoyl)dihydrolipoyllysine + Thiamin diphosphate. 2-Methyl-1-hydroxybutyl-ThPP + Enzyme N6-(lipoyl)lysine <=> [Dihydrolipoyllysine-residue (2-methylpropanoyl)transferase] S-(2-methylbutanoyl)dihydrolipoyllysine + Thiamin diphosphate (R07604, EC 1.2.4.4). Catalysed by 2-oxoisovalerate dehydrogenase E1 component subunit alpha: Bckdha; 2-oxoisovalerate dehydrogenase E1 component subunit beta: Bckdhb.
  [Dihydrolipoyllysine-residue (2-methylpropanoyl)transferase] S-(2-methylbutanoyl)dihydrolipoyllysine => (S)-2-Methylbutanoyl-CoA + Enzyme N6-(dihydrolipoyl)lysine. (S)-2-Methylbutanoyl-CoA + Enzyme N6-(dihydrolipoyl)lysine <=> CoA + [Dihydrolipoyllysine-residue (2-methylpropanoyl)transferase] S-(2-methylbutanoyl)dihydrolipoyllysine (R03174, EC 2.3.1.168). Catalysed by 2-oxoisovalerate dehydrogenase E2 component (dihydrolipoyl transacylase): Dbct.
  (S)-2-Methylbutanoyl-CoA => 2-Methylbut-2-enoyl-CoA. (S)-2-Methylbutanoyl-CoA + Acceptor <=> 2-Methylbut-2-enoyl-CoA + Reduced acceptor (R03172, EC 1.3.8.1, 1.3.8.5, 1.3.8.7). Catalysed by butyryl-CoA dehydrogenase: Arc42 (141526340); acyl-CoA dehydrogenase: Mcad; short-chain 2-methylacyl-CoA dehydrogenase: 141524389.
  2-Methylbut-2-enoyl-CoA => (2S,3S)-3-Hydroxy-2-methylbutanoyl-CoA. (2S,3S)-3-Hydroxy-2-methylbutanoyl-CoA <=> 2-Methylbut-2-enoyl-CoA + H2O (R04204, EC 4.2.1.17). Catalysed by enoyl-CoA hydratase: Echs1 (141526305); enoyl-CoA hydratase / long-chain 3-hydroxyacyl-CoA dehydrogenase: Mtpalpha (141525149).
  (2S,3S)-3-Hydroxy-2-methylbutanoyl-CoA <=> 2-Methylacetoacetyl-CoA. (2S,3S)-3-Hydroxy-2-methylbutanoyl-CoA + NAD+ <=> 2-Methylacetoacetyl-CoA + NADH + H+ (R04203, EC 1.1.1.178, 1.1.1.35). Catalysed by 3-hydroxyacyl-CoA dehydrogenase / 3-hydroxy-2-methylbutyryl-CoA dehydrogenase: Scu (141528956), 141533967.
  2-Methylacetoacetyl-CoA => Propanoyl-CoA + Acetyl-CoA. Propanoyl-CoA + Acetyl-CoA <=> CoA + 2-Methylacetoacetyl-CoA (R00927, EC 2.3.1.16). Catalysed by acetyl-CoA acyltransferase 2: Yip2 (141527971); acetyl-CoA acyltransferase: Mtpbeta (141536931).
  Acetyl-CoA <=> Acetoacetyl-CoA. 2 Acetyl-CoA <=> CoA + Acetoacetyl-CoA (R00238, EC 2.3.1.16, 2.3.1.9). Catalysed by acetyl-CoA C-acetyltransferase: Acat2 (141527406), Acat1 (141527528); acetyl-CoA acyltransferase 2: Yip2; acetyl-CoA acyltransferase: Mtpbeta.
  Acetyl-CoA + Acetoacetyl-CoA => (S)-3-Hydroxy-3-methylglutaryl-CoA. (S)-3-Hydroxy-3-methylglutaryl-CoA + CoA <=> Acetyl-CoA + H2O + Acetoacetyl-CoA (R01978, EC 2.3.3.10). Catalysed by hydroxymethylglutaryl-CoA synthase: Hmgs (141536856).
  [Dihydrolipoyllysine-residue (2-methylpropanoyl)transferase] S-(2-methylpropanoyl)dihydrolipoyllysine => 2-Methylpropanoyl-CoA + Enzyme N6-(dihydrolipoyl)lysine. 2-Methylpropanoyl-CoA + Enzyme N6-(dihydrolipoyl)lysine <=> CoA + [Dihydrolipoyllysine-residue (2-methylpropanoyl)transferase] S-(2-methylpropanoyl)dihydrolipoyllysine (R02662, EC 2.3.1.168). Catalysed by 2-oxoisovalerate dehydrogenase E2 component (dihydrolipoyl transacylase): Dbct.
  2-Methylpropanoyl-CoA => 2-Methylprop-2-enoyl-CoA. 2-Methylpropanoyl-CoA + Acceptor <=> 2-Methylprop-2-enoyl-CoA + Reduced acceptor (R02661, EC 1.3.8.1, 1.3.8.5, 1.3.8.7). Catalysed by butyryl-CoA dehydrogenase: Arc42; acyl-CoA dehydrogenase: Mcad; short-chain 2-methylacyl-CoA dehydrogenase: 141524389.
  2-Methylprop-2-enoyl-CoA => (S)-3-Hydroxyisobutyryl-CoA. 2-Methylprop-2-enoyl-CoA + H2O <=> (S)-3-Hydroxyisobutyryl-CoA (R04224, EC 4.2.1.17). Catalysed by enoyl-CoA hydratase: Echs1; enoyl-CoA hydratase / long-chain 3-hydroxyacyl-CoA dehydrogenase: Mtpalpha.
  (S)-3-Hydroxyisobutyryl-CoA => (S)-3-Hydroxyisobutyrate. (S)-3-Hydroxyisobutyryl-CoA + H2O <=> CoA + (S)-3-Hydroxyisobutyrate (R05064, EC 3.1.2.4). Catalysed by 3-hydroxyisobutyryl-CoA hydrolase: Hibch (141537630).
  (S)-3-Hydroxyisobutyrate <=> (S)-Methylmalonate semialdehyde. (S)-3-Hydroxyisobutyrate + NAD+ <=> (S)-Methylmalonate semialdehyde + NADH + H+ (R05066, EC 1.1.1.31). Catalysed by 3-hydroxyisobutyrate/3-hydroxypropionate dehydrogenase: 141538331.
  (S)-Methylmalonate semialdehyde => Methylmalonate. (S)-Methylmalonate semialdehyde + NAD+ + H2O <=> Methylmalonate + NADH + H+ (R03869, EC 1.2.1.3). Catalysed by aldehyde dehydrogenase (NAD+): Aldh (141533655), 141535339, 141535340, 141535342; aldehyde dehydrogenase family 7 member A1: Aldh7a1 (141531689).
  Methylmalonate => (R)-Methylmalonyl-CoA. Methylmalonate + CoA + ATP <=> (R)-Methylmalonyl-CoA + AMP + Diphosphate (R03383, EC 6.2.1.-). Catalysed by malonyl-CoA/methylmalonyl-CoA synthetase: 141528974.
  3-Methylcrotonyl-CoA <=> 3-Hydroxyisovaleryl-CoA. 3-Hydroxyisovaleryl-CoA <=> 3-Methylcrotonyl-CoA + H2O (R04137, EC 4.2.1.17). Catalysed by enoyl-CoA hydratase: Echs1; enoyl-CoA hydratase / long-chain 3-hydroxyacyl-CoA dehydrogenase: Mtpalpha.
  Acetoacetate <=> Acetoacetyl-CoA. Succinyl-CoA + Acetoacetate <=> Succinate + Acetoacetyl-CoA (R00410, EC 2.8.3.5). Catalysed by 3-oxoacid CoA-transferase: Scot (141535222).
  L-Valine <=> 3-Methyl-2-oxobutanoic acid. L-Valine + 2-Oxoglutarate <=> 3-Methyl-2-oxobutanoic acid + L-Glutamate (R01214, EC 2.6.1.42). Catalysed by branched-chain amino acid aminotransferase: Bcat.
  (R)-3-Amino-2-methylpropanoate <=> 2-Methyl-3-oxopropanoate. (R)-3-Amino-2-methylpropanoate + Pyruvate <=> 2-Methyl-3-oxopropanoate + L-Alanine (R02050, EC 2.6.1.40). Catalysed by alanine-glyoxylate transaminase / (R)-3-amino-2-methylpropionate-pyruvate transaminase: 141524682.
  2-Methyl-3-oxopropanoate => Propanoyl-CoA. 2-Methyl-3-oxopropanoate + CoA + NAD+ <=> Propanoyl-CoA + CO2 + NADH + H+ (R00922, EC 1.2.1.27). Catalysed by malonate-semialdehyde dehydrogenase (acetylating) / methylmalonate-semialdehyde dehydrogenase: 141535636.
  L-Isoleucine <=> (S)-3-Methyl-2-oxopentanoic acid. L-Isoleucine + 2-Oxoglutarate <=> (S)-3-Methyl-2-oxopentanoic acid + L-Glutamate (R02199, EC 2.6.1.42). Catalysed by branched-chain amino acid aminotransferase: Bcat.
  L-3-Aminoisobutanoate <=> (S)-Methylmalonate semialdehyde. L-3-Aminoisobutanoate + 2-Oxoglutarate <=> (S)-Methylmalonate semialdehyde + L-Glutamate (R04188, EC 2.6.1.22). Catalysed by 4-aminobutyrate aminotransferase / (S)-3-amino-2-methylpropionate transaminase: 141531812.
